Organism: Acinetobacter brisouii CIP 110357. Proteins placed by automatic annotation (unreviewed entries).

Sub-pathway: IMP from 5-formamido-1-(5-phospho-D-ribosyl)imidazole-4-carboxamide
Step 1 of 1: IMP cyclohydrolase (EC 3.5.4.10); phosphoribosylaminoimidazolecarboxamide formyltransferase (EC 2.1.2.3). Genes: purH (P255_01682, V2URC9)
  IMP + H2O = 5-formamido-1-(5-phospho-D-ribosyl)imidazole-4-carboxamide [RHEA:18445]
  (6R)-10-formyltetrahydrofolate + 5-amino-1-(5-phospho-beta-D-ribosyl)imidazole-4-carboxamide = 5-formamido-1-(5-phospho-D-ribosyl)imidazole-4-carboxamide + (6S)-5,6,7,8-tetrahydrofolate [RHEA:22192]

Sub-pathway: N(1)-(5-phospho-D-ribosyl)glycinamide from 5-phospho-alpha-D-ribose 1-diphosphate
Step 1 of 2: amidophosphoribosyltransferase (EC 2.4.2.14). Genes: purF (P255_01630, V2VTP3)
  5-phospho-beta-D-ribosylamine + L-glutamate + diphosphate = 5-phospho-alpha-D-ribose 1-diphosphate + L-glutamine + H2O [RHEA:14905]
Step 2 of 2: phosphoribosylamine--glycine ligase (EC 6.3.4.13). Genes: purD (P255_01683, V2UMH0)
  5-phospho-beta-D-ribosylamine + glycine + ATP = N(1)-(5-phospho-beta-D-ribosyl)glycinamide + ADP + phosphate + H(+) [RHEA:17453]

Sub-pathway: N(2)-formyl-N(1)-(5-phospho-D-ribosyl)glycinamide from N(1)-(5-phospho-D-ribosyl)glycinamide (10-formyl THF route)
Step 1 of 1: phosphoribosylglycinamide formyltransferase 1 (EC 2.1.2.2). Genes: purN (P255_01721, V2URF4)
  N(1)-(5-phospho-beta-D-ribosyl)glycinamide + (6R)-10-formyltetrahydrofolate = N(2)-formyl-N(1)-(5-phospho-beta-D-ribosyl)glycinamide + (6S)-5,6,7,8-tetrahydrofolate + H(+) [RHEA:15053]

Sub-pathway: N(2)-formyl-N(1)-(5-phospho-D-ribosyl)glycinamide from N(1)-(5-phospho-D-ribosyl)glycinamide (formate route)
Step 1 of 1: phosphoribosylglycinamide formyltransferase 2 (EC 6.3.1.21). Genes: purT (P255_01234, V2UT52)
  N(1)-(5-phospho-beta-D-ribosyl)glycinamide + formate + ATP = N(2)-formyl-N(1)-(5-phospho-beta-D-ribosyl)glycinamide + ADP + phosphate + H(+) [RHEA:24829]

Sub-pathway: 5-amino-1-(5-phospho-D-ribosyl)imidazole from N(2)-formyl-N(1)-(5-phospho-D-ribosyl)glycinamide
Step 1 of 2: phosphoribosylformylglycinamidine synthase (EC 6.3.5.3). Genes: purL (P255_01700, V2VTX2)
  N(2)-formyl-N(1)-(5-phospho-beta-D-ribosyl)glycinamide + L-glutamine + ATP + H2O = 2-formamido-N(1)-(5-O-phospho-beta-D-ribosyl)acetamidine + L-glutamate + ADP + phosphate + H(+) [RHEA:17129]
Step 2 of 2: phosphoribosylformylglycinamidine cyclo-ligase (EC 6.3.3.1). Genes: purM (P255_01720, V2VTZ1)
  2-formamido-N(1)-(5-O-phospho-beta-D-ribosyl)acetamidine + ATP = 5-amino-1-(5-phospho-beta-D-ribosyl)imidazole + ADP + phosphate + H(+) [RHEA:23032]

Sub-pathway: 5-amino-1-(5-phospho-D-ribosyl)imidazole-4-carboxylate from 5-amino-1-(5-phospho-D-ribosyl)imidazole (N5-CAIR route)
Step 1 of 2: 5-(carboxyamino)imidazole ribonucleotide synthase (EC 6.3.4.18). Genes: purK (P255_02629, V2UPU1)
  5-amino-1-(5-phospho-beta-D-ribosyl)imidazole + hydrogencarbonate + ATP = 5-carboxyamino-1-(5-phospho-D-ribosyl)imidazole + ADP + phosphate + 2 H(+) [RHEA:19317]
Step 2 of 2: 5-(carboxyamino)imidazole ribonucleotide mutase (EC 5.4.99.18). Genes: purE (P255_02630, V2UKX7)
  5-carboxyamino-1-(5-phospho-D-ribosyl)imidazole + H(+) = 5-amino-1-(5-phospho-D-ribosyl)imidazole-4-carboxylate [RHEA:13193]

Sub-pathway: 5-amino-1-(5-phospho-D-ribosyl)imidazole-4-carboxamide from 5-amino-1-(5-phospho-D-ribosyl)imidazole-4-carboxylate
Step 1 of 2: phosphoribosylaminoimidazolesuccinocarboxamide synthase (EC 6.3.2.6). Genes: purC (P255_02541, V2U869)
  5-amino-1-(5-phospho-D-ribosyl)imidazole-4-carboxylate + L-aspartate + ATP = (2S)-2-[5-amino-1-(5-phospho-beta-D-ribosyl)imidazole-4-carboxamido]succinate + ADP + phosphate + 2 H(+) [RHEA:22628]
Step 2 of 2: adenylosuccinate lyase (EC 4.3.2.2). Genes: P255_01746 (V2VU20)
  (2S)-2-[5-amino-1-(5-phospho-beta-D-ribosyl)imidazole-4-carboxamido]succinate = 5-amino-1-(5-phospho-beta-D-ribosyl)imidazole-4-carboxamide + fumarate [RHEA:23920]
  N(6)-(1,2-dicarboxyethyl)-AMP = fumarate + AMP [RHEA:16853]

Sub-pathway: formate from 10-formyl-5,6,7,8-tetrahydrofolate
Step 1 of 1: formyltetrahydrofolate deformylase (EC 3.5.1.10). Genes: purU (P255_01500, V2UQR7), purU (P255_00296, V2VWM4)
  (6R)-10-formyltetrahydrofolate + H2O = (6S)-5,6,7,8-tetrahydrofolate + formate + H(+) [RHEA:19833]

Pathway: IMP biosynthesis via de novo pathway (purine metabolism) in Acinetobacter brisouii CIP 110357.
